Pathway: Propanoate metabolism - Lautropia mirabilis
KEGG pathway lmir00640
Organism: Lautropia mirabilis (Prokaryotes > Bacteria > Betaproteobacteria > Lautropia)
Derived from the reference map by orthology, which does not show that the pathway is active here.
Only part of this genome's gene assignments is listed here.
Class: Metabolism > Carbohydrate metabolism

Reactions
* Propenoyl-CoA <=> 3-Hydroxypropionyl-CoA. 3-Hydroxypropionyl-CoA <=> Propenoyl-CoA + H2O (R03045, EC 4.2.1.17). Catalysed by enoyl-CoA hydratase: echA8_1 (NCTC12852_00010).
* Propanoyl-CoA => (S)-Methylmalonyl-CoA. ATP + Propanoyl-CoA + HCO3- <=> ADP + Orthophosphate + (S)-Methylmalonyl-CoA (R01859, EC 6.4.1.3). Catalysed by acetyl-CoA/propionyl-CoA/long-chain acyl-CoA carboxylase, biotin carboxylase, biotin carboxyl carrier protein: accC_2 (NCTC12852_02435).
* (Z)-But-2-ene-1,2,3-tricarboxylate <=> (2S,3R)-3-Hydroxybutane-1,2,3-tricarboxylate. (2S,3R)-3-Hydroxybutane-1,2,3-tricarboxylate <=> (Z)-But-2-ene-1,2,3-tricarboxylate + H2O (R04425, EC 4.2.1.99). Catalysed by aconitate hydratase 2 / 2-methylisocitrate dehydratase: acnB (NCTC12852_00387); aconitate hydratase A / 2-methylisocitrate dehydratase: acn (NCTC12852_01804).
* (2S,3R)-3-Hydroxybutane-1,2,3-tricarboxylate <=> Succinate. (2S,3R)-3-Hydroxybutane-1,2,3-tricarboxylate <=> Pyruvate + Succinate (R00409, EC 4.1.3.30). Catalysed by isocitrate/methylisocitrate lyase: aceA (NCTC12852_02099).
* Propanoyl phosphate <=> Propanoyl-CoA. Propanoyl-CoA + Orthophosphate <=> Propanoyl phosphate + CoA (R00921, EC 2.3.1.8). Catalysed by phosphate acetyltransferase: pta (NCTC12852_01190).
* 2-Oxobutanoate <=> Propanoyl-CoA. 2-Oxobutanoate + CoA <=> Propanoyl-CoA + Formate (R06987, EC 2.3.1.54). Catalysed by formate C-acetyltransferase: pflB (NCTC12852_02287).
* Enzyme N6-(dihydrolipoyl)lysine => Enzyme N6-(lipoyl)lysine. Enzyme N6-(dihydrolipoyl)lysine + NAD+ <=> Enzyme N6-(lipoyl)lysine + NADH + H+ (R07618, EC 1.8.1.4). Catalysed by dihydrolipoyl dehydrogenase: lpdA (NCTC12852_01582), lpdG (NCTC12852_01822).
* Propanoate <=> Propanoyl phosphate. ATP + Propanoate <=> ADP + Propanoyl phosphate (R01353, EC 2.7.2.1). Catalysed by acetate kinase: tdcD (NCTC12852_02305).
* beta-Alanine <=> 3-Oxopropanoate. beta-Alanine + 2-Oxoglutarate <=> 3-Oxopropanoate + L-Glutamate (R00908, EC 2.6.1.19). Catalysed by 4-aminobutyrate aminotransferase: puuE (NCTC12852_01306).
* Acetyl-CoA => Malonyl-CoA. ATP + Acetyl-CoA + HCO3- <=> ADP + Orthophosphate + Malonyl-CoA (R00742, EC 6.4.1.2). Catalysed by acetyl-CoA carboxylase, biotin carboxylase subunit: accC_1 (NCTC12852_00931); acetyl-CoA carboxylase carboxyl transferase subunit alpha: accA (NCTC12852_02053); acetyl-CoA carboxylase carboxyl transferase subunit beta: accD (NCTC12852_01517); acetyl-CoA carboxylase biotin carboxyl carrier protein: accB (NCTC12852_00932); acetyl-CoA/propionyl-CoA/long-chain acyl-CoA carboxylase, biotin carboxylase, biotin carboxyl carrier protein: accC_2.
* Succinate <=> Succinyl-CoA. ATP + Succinate + CoA <=> ADP + Orthophosphate + Succinyl-CoA (R00405, EC 6.2.1.5). Catalysed by succinyl-CoA synthetase alpha subunit: sucD (NCTC12852_02565); succinyl-CoA synthetase beta subunit: sucC (NCTC12852_02566).
* 2-Hydroxybutanoic acid <=> 2-Oxobutanoate. 2-Hydroxybutanoic acid + NAD+ <=> 2-Oxobutanoate + NADH + H+ (R01000, EC 1.1.1.27). Catalysed by L-lactate dehydrogenase: ldh2 (NCTC12852_01953).
